Organism: Pseudohoeflea suaedae. Proteins placed by automatic annotation (unreviewed entries).

Sub-pathway: 5-phospho-alpha-D-ribose 1-diphosphate from D-ribose 5-phosphate (route I)
Step 1 of 1: ribose-phosphate diphosphokinase (EC 2.7.6.1). Genes: prs (E2A64_17005, A0A4R5PHH7)
  D-ribose 5-phosphate + ATP = 5-phospho-alpha-D-ribose 1-diphosphate + AMP + H(+) [RHEA:15609]

Sub-pathway: 5-phospho-alpha-D-ribose 1-diphosphate from D-ribose 5-phosphate (route II)
Step 3 of 3: ribose 1,5-bisphosphate phosphokinase (EC 2.7.4.23). Genes: phnN (E2A64_13155, A0A4R5PLK7)
  alpha-D-ribose 1,5-bisphosphate + ATP = 5-phospho-alpha-D-ribose 1-diphosphate + ADP [RHEA:20109]

Not placed at a step:
Member: phosphopentomutase (EC 5.4.2.7). Genes: deoB (E2A64_01910, A0A4R5PM44)
  alpha-D-ribose 1-phosphate = D-ribose 5-phosphate [RHEA:18793]
  2-deoxy-alpha-D-ribose 1-phosphate = 2-deoxy-D-ribose 5-phosphate [RHEA:27658]

Pathway: 5-phospho-alpha-D-ribose 1-diphosphate biosynthesis (metabolic intermediate biosynthesis) in Pseudohoeflea suaedae.
